Translation factors in Scandinavium goeteborgense CCUG 66741

Genome GCF_003935895.2 (Gammaproteobacteria); 12 of 21 orthologous groups present.

- SUI1, Translation initiation factor 1 (eIF-1/SUI1) (COG0023): A8O29_RS13035 (WP_125355224.1, 108 aa)
- TufA, Translation elongation factor EF-Tu, a GTPase (COG0050): A8O29_RS02440 (WP_174081212.1, 394 aa)
- Pth, Peptidyl-tRNA hydrolase (COG0193; EC 3.1.1.29): A8O29_RS09820 (WP_110508678.1, 194 aa)
  an N-acyl-L-alpha-aminoacyl-tRNA + H2O = an N-acyl-L-amino acid + a tRNA + H(+)
- PrfA, Protein chain release factor RF1 (COG0216): A8O29_RS09860 (WP_110508666.1, 360 aa)
- Efp, Translation elongation factor P (EF-P)/translation initiation factor 5A (eIF-5A) (COG0231): A8O29_RS07460 (WP_110509382.1, 190 aa), A8O29_RS20605 (WP_125351813.1, 188 aa)
- Tsf, Translation elongation factor EF-Ts (COG0264): A8O29_RS18755 (WP_110510839.1, 283 aa)
- InfC, Translation initiation factor IF-3 (COG0290): A8O29_RS10130 (WP_110508565.1, 180 aa)
- FusA, Translation elongation factor EF-G, a GTPase (COG0480): A8O29_RS02435 (WP_110511748.1, 704 aa), A8O29_RS11645 (WP_125353554.1, 700 aa)
- InfB, Translation initiation factor IF-2, a GTPase (COG0532): A8O29_RS03280 (WP_110510553.1, 895 aa)
- PrfB, Protein chain release factor PrfB (COG1186): A8O29_RS04545 (WP_125352799.1, 365 aa), A8O29_RS18645 (WP_125352713.1, 140 aa)
- SelB, Selenocysteine-specific translation elongation factor SelB (COG3276): A8O29_RS01270 (WP_125354686.1, 619 aa)
- PrfC, Peptide chain release factor RF-3 (COG4108): A8O29_RS19680 (WP_110510675.1, 529 aa)
Not found in this genome: InfA (COG0361), SUI2 (COG1093), GCD2 (COG1184), eRF1 (COG1503), GCD7 (COG1601), TIF6 (COG1976), EFB1 (COG2092), TEF1 (COG5256), GCD11 (COG5257)
